Inositol phosphate metabolism - Usitatibacter palustris
KEGG pathway upl00562
Organism: Usitatibacter palustris (Prokaryotes > Bacteria > Betaproteobacteria > Usitatibacter)
Genes are placed on KEGG's reference pathway by orthology. The organism may not use every step.
Class: Metabolism > Carbohydrate metabolism

Reactions
1D-myo-Inositol 3-phosphate => myo-Inositol. 1D-myo-Inositol 3-phosphate + H2O <=> myo-Inositol + Orthophosphate (R01187, EC 3.1.3.25). Catalysed by myo-inositol-1(or 4)-monophosphatase: suhB (DSM104440_01193).
1-Phosphatidyl-D-myo-inositol => Inositol 1-phosphate. 1-Phosphatidyl-D-myo-inositol + H2O <=> Inositol 1-phosphate + 1,2-Diacyl-sn-glycerol (R03332, EC 4.6.1.13). Catalysed by 1-phosphatidylinositol phosphodiesterase: DSM104440_01437.
Inositol 1-phosphate => myo-Inositol. Inositol 1-phosphate + H2O <=> myo-Inositol + Orthophosphate (R01185, EC 3.1.3.25). Catalysed by myo-inositol-1(or 4)-monophosphatase: suhB.
2-Deoxy-5-keto-D-gluconic acid => 2-Deoxy-5-keto-D-gluconic acid 6-phosphate. 2-Deoxy-5-keto-D-gluconic acid + ATP <=> 2-Deoxy-5-keto-D-gluconic acid 6-phosphate + ADP (R05661, EC 2.7.1.92). Catalysed by 5-dehydro-2-deoxygluconokinase: iolC (DSM104440_01127).
3-Oxopropanoate => Acetyl-CoA. 3-Oxopropanoate + CoA + NAD+ <=> Acetyl-CoA + CO2 + NADH + H+ (R00705, EC 1.2.1.18, 1.2.1.27). Catalysed by malonate-semialdehyde dehydrogenase (acetylating) / methylmalonate-semialdehyde dehydrogenase: mmsA (DSM104440_01758).
3-Oxopropanoate => Acetyl-CoA. 3-Oxopropanoate + CoA + NADP+ <=> Acetyl-CoA + CO2 + NADPH + H+ (R00706, EC 1.2.1.18). Catalysed by malonate-semialdehyde dehydrogenase (acetylating) / methylmalonate-semialdehyde dehydrogenase: mmsA.
Glycerone phosphate => D-Glyceraldehyde 3-phosphate. D-Glyceraldehyde 3-phosphate <=> Glycerone phosphate (R01015, EC 5.3.1.1). Catalysed by triosephosphate isomerase (TIM): tpiA (DSM104440_02916).
myo-Inositol 4-phosphate => myo-Inositol. myo-Inositol 4-phosphate + H2O <=> myo-Inositol + Orthophosphate (R01186, EC 3.1.3.25). Catalysed by myo-inositol-1(or 4)-monophosphatase: suhB.
